Pathway: Flagellar assembly - Leptospira iowaensis
KEGG pathway liow02040
Organism: Leptospira iowaensis (Prokaryotes > Bacteria > Spirochaetota > Leptospira)
Projected from a reference pathway through KEGG orthologs, so not all of it need apply to this organism.
Only part of this genome's gene assignments is listed here.
Class: Cellular Processes > Cell motility

Genes:
  flgB (AB3N60_03620): flagellar basal-body rod protein FlgB [K02387]
  flgC (AB3N60_03615): flagellar basal-body rod protein FlgC [K02388]
  flgE (AB3N60_05830): flagellar hook protein FlgE [K02390]
  flgG (AB3N60_07545): flagellar basal-body rod protein FlgG [K02392]
  flgK (AB3N60_16250): flagellar hook-associated protein 1 [K02396]
  AB3N60_06465: flagellar biosynthesis anti-sigma factor FlgM [K02398]
  whiG (AB3N60_04570): RNA polymerase sigma factor FliA [K02405]
  AB3N60_10665: flagellin [K02406]
  fliD (AB3N60_02770): flagellar hook-associated protein 2 [K02407]
  fliE (AB3N60_03610): flagellar hook-basal body complex protein FliE [K02408]
  fliF (AB3N60_03555): flagellar M-ring protein FliF [K02409]
  fliH (AB3N60_14870): flagellar assembly protein FliH [K02411]
  fliJ (AB3N60_04605): flagellar protein FliJ [K02413]
  AB3N60_05820: flagellar hook-length control protein FliK [K02414]
  fliL (AB3N60_00945): flagellar protein FliL [K02415]
  fliM (AB3N60_07960): flagellar motor switch protein FliM [K02416]
  fliN (AB3N60_07905): flagellar motor switch protein FliN [K02417]
  fliN (AB3N60_12950): flagellar motor switch protein FliN [K02417]
  fliP (AB3N60_12940): flagellar biosynthesis protein FliP [K02419]
  fliQ (AB3N60_12935): flagellar biosynthesis protein FliQ [K02420]
  fliR (AB3N60_12930): flagellar biosynthesis protein FliR [K02421]
  fliS (AB3N60_07230): flagellar secretion chaperone FliS [K02422]
  rpoD (AB3N60_07735): RNA polymerase primary sigma factor [K03086]
  rpoN (AB3N60_08175): RNA polymerase sigma-54 factor [K03092]
